Organism: Chondrus crispus
Source: MapMan bin assignment (Mercator4 X4, Ensembl Plants 39)

Genes assigned to this bin (1):
- CHC_T00004755001 (hypothetical protein)

MapMan bin: Protein degradation > N-end rule pathway of targeted proteolysis > N-terminal modification > Nt-glutamine amidase (NTAQ)
Identifier: 19.3.1.2
Parent bin: Protein degradation > N-end rule pathway of targeted proteolysis > N-terminal modification
